Organism: Marchantia polymorpha
Source: MapMan bin assignment (PLAZA 5.0)

Genes assigned to this bin (1):
- Mapoly0102s0028

MapMan bin: RNA biosynthesis > transcriptional regulation > AHL transcription factor superfamily > clade-A transcription factor (AHL)
Identifier: 15.5.8.1
Parent bin: RNA biosynthesis > transcriptional regulation > AHL transcription factor superfamily
